A KEGG organism pathway
Organism: Fluviibacter phosphoraccumulans (Prokaryotes > Bacteria > Betaproteobacteria > Fluviibacter)
Genes are placed on KEGG's reference pathway by orthology. The organism may not use every step.
Only part of this genome's gene assignments is listed here.

## Interactions and regulation (reference wiring, genes placed by orthology)
* Key: -> activation, -| inhibition, => induced expression, =| repressed expression, --- binding, -+- dissociation, ..> indirect effect, -/- lost interaction, ... state change.
* lasR => trpE; SHINM1_017080 [trpG]; solI

## Genes
* aroF-1 (SHINM1_010320): phospho-2-dehydro-3-deoxyheptonate aldolase [K01626; EC 2.5.1.54]
* aroG (SHINM1_016050): phospho-2-dehydro-3-deoxyheptonate aldolase [K01626; EC 2.5.1.54]
* trpE (SHINM1_017110): anthranilate synthase component 1 [K01657; EC 4.1.3.27]
* SHINM1_017080: glutamine amidotransferase [K01658; EC 4.1.3.27]
* SHINM1_002720: long-chain-fatty-acid--CoA ligase [K01897; EC 6.2.1.3]
* SHINM1_021580: ABC transporter ATP-binding protein [K01998]
* SHINM1_007950: hypothetical protein [K01999]
* oppD (SHINM1_009390): peptide/nickel transport system ATP-binding protein [K02031, K02032]
* oppB (SHINM1_009370): peptide/nickel transport system permease protein [K02033]
* hbpA (SHINM1_009360): peptide/nickel transport system substrate-binding protein [K02035]
* secA (SHINM1_017150): protein translocase subunit SecA [K03070; EC 7.4.2.8]
* secB (SHINM1_001490): preprotein translocase subunit SecB [K03071]
* secE (SHINM1_019130): preprotein translocase subunit SecE [K03073]
* secG (SHINM1_004750): preprotein translocase subunit SecG [K03075]
* secY (SHINM1_018800): preprotein translocase subunit SecY [K03076]
* ffh (SHINM1_001680): signal recognition particle protein [K03106; EC 3.6.5.4]
* yajC (SHINM1_015830): preprotein translocase subunit YajC [K03210]
* yidC (SHINM1_020270): YidC/Oxa1 family membrane protein insertase [K03217]
* hfq (SHINM1_003270): host factor-I protein [K03666]
* ribD (SHINM1_001420): riboflavin biosynthesis protein RibD [K11752; EC 3.5.4.26, 1.1.1.193]
* SHINM1_017990: rhamnosyltransferase [K12990; EC 2.4.1.-]
* solI (SHINM1_002780): acyl-homoserine-lactone synthase [K13061; EC 2.3.1.184]
* lasR (SHINM1_017700): LuxR family transcriptional regulator, quorum-sensing system regulator LasR [K18304]

This pathway is Quorum sensing - Fluviibacter phosphoraccumulans.
KEGG pathway fpho02024
Class: Cellular Processes > Cellular community - prokaryotes
